Organism: Zostera marina
Source: MapMan bin assignment (PLAZA 5.0)

Genes assigned to this bin (1):
- Zosma01g35370

MapMan bin: Protein modification > lipidation > glycophosphatidylinositol (GPI) anchor addition > GPI transamidase complex > component PIG-U
Identifier: 18.3.4.2.4
Parent bin: Protein modification > lipidation > glycophosphatidylinositol (GPI) anchor addition > GPI transamidase complex
